SRPK2: predicted functional interactions
Reactome functional interaction network. Organism: Homo sapiens.

- SRPK2 has a predicted functional interaction (classifier score) with ACIN1 (0.94), ADARB1 (0.89), AKT1 (0.92), ARGLU1 (0.88), CDK12 (0.93), CDK13 (0.93), CDK9 (0.92), CLK2 (0.93), CLK3 (0.95), CTNNBL1 (0.89), DDX23 (0.91), DDX46 (0.89), DDX5 (0.89), DHX15 (0.91), DHX8 (0.93), EFTUD2 (0.89), FXR1 (0.91), HNRNPC (0.94), HNRNPCL1 (0.90), ILF3 (0.88), LUC7L3 (0.93), LYAR (0.89), NCBP2 (0.92), NEK7 (0.92), PABPC1 (0.93), PHF5A (0.89), PRKCD (0.89), PRP4K (0.95), PRPF38A (0.88), PRPF4 (0.93), PRPF6 (0.89), PRPF8 (0.95), PUF60 (0.92), RALY (0.92), RBBP6 (0.89), RBM23 (0.90), RBM28 (0.92), RBM39 (0.93), RBM4 (0.92), RBMX (0.89), RBMX2 (0.92), RPL11 (0.89), RPS6 (0.88), RSRC1 (0.94), SCAF11 (0.91), SFSWAP (0.90), SNRNP200 (0.90), SNRPD1 (0.91), SNRPE (0.89), SNRPF (0.89), SRPK1 (0.99), SRPK3 (0.92), SRRM1 (0.91), SRSF1 (0.94), SRSF11 (0.89), SRSF2 (0.95), SRSF3 (0.92), SRSF4 (0.92), SRSF5 (0.92), SRSF6 (0.90), SRSF8 (0.93), SRSF9 (0.89), TOP1 (0.90), TPD52 (0.91), TRA2B (0.93), U2AF1 (0.92), U2AF2 (0.92), WBP11 (0.89), XRCC5 (0.89), XRN2 (0.89), YTHDC1 (0.89), ZC3H13 (0.88), ZC3HAV1 (0.88), ZRANB2 (0.91).